# Peaxi162Scf00460g00011 targets

Organism: Petunia axillaris
Source: PlantRegMap
Method: promoter scan with the factor's binding motif, no further support

Genes with the motif in their promoter (95):
Peaxi162Scf00001g06112, Peaxi162Scf00004g00010, Peaxi162Scf00015g01914, Peaxi162Scf00016g03341, Peaxi162Scf00020g02022, Peaxi162Scf00022g00106, Peaxi162Scf00033g01611, Peaxi162Scf00038g01613, Peaxi162Scf00038g02522, Peaxi162Scf00042g02110, Peaxi162Scf00045g01122, Peaxi162Scf00045g01830, Peaxi162Scf00047g00217, Peaxi162Scf00047g01928, Peaxi162Scf00049t00131, Peaxi162Scf00052g00115, Peaxi162Scf00052g02011, Peaxi162Scf00082g01311, Peaxi162Scf00089g00522, Peaxi162Scf00096g01525, Peaxi162Scf00107g00164, Peaxi162Scf00111g00145, Peaxi162Scf00120g00144, Peaxi162Scf00129g00168, Peaxi162Scf00129g01633,
Peaxi162Scf00141g01024, Peaxi162Scf00149g00011, Peaxi162Scf00152t00131, Peaxi162Scf00153g00057, Peaxi162Scf00159g01029, Peaxi162Scf00160g00417, Peaxi162Scf00167g00810, Peaxi162Scf00174g00006, Peaxi162Scf00178g00015, Peaxi162Scf00199g00111, Peaxi162Scf00222g00915, Peaxi162Scf00225g00057, Peaxi162Scf00231g01015, Peaxi162Scf00235g00217, Peaxi162Scf00274g00842, Peaxi162Scf00284g00819, Peaxi162Scf00296g00715, Peaxi162Scf00301t00041, Peaxi162Scf00301t00071, Peaxi162Scf00325g00012, Peaxi162Scf00325g00015, Peaxi162Scf00328g00820, Peaxi162Scf00328g00827, Peaxi162Scf00328g01214, Peaxi162Scf00329g00432,
Peaxi162Scf00330g00028, Peaxi162Scf00347g00329, Peaxi162Scf00357g00829, Peaxi162Scf00360g00032, Peaxi162Scf00366g00630, Peaxi162Scf00367g00043, Peaxi162Scf00371g00107, Peaxi162Scf00394g00120, Peaxi162Scf00397g00041, Peaxi162Scf00399g00922, Peaxi162Scf00401g00018, Peaxi162Scf00401g00023, Peaxi162Scf00439g00012, Peaxi162Scf00469t00081, Peaxi162Scf00499g00610, Peaxi162Scf00516g00333, Peaxi162Scf00519t00061, Peaxi162Scf00582g00085, Peaxi162Scf00583g00122, Peaxi162Scf00585g00012, Peaxi162Scf00614g00038, Peaxi162Scf00620g00026, Peaxi162Scf00634g00025, Peaxi162Scf00698g00004, Peaxi162Scf00724g00002,
Peaxi162Scf00767g00016, Peaxi162Scf00776g00027, Peaxi162Scf00779g00412, Peaxi162Scf00789g00054, Peaxi162Scf00801g00736, Peaxi162Scf00815g00353, Peaxi162Scf00925g00033, Peaxi162Scf00937g00334, Peaxi162Scf00951g00334, Peaxi162Scf00957g00235, Peaxi162Scf00966g00124, Peaxi162Scf00991t00031, Peaxi162Scf01086g00149, Peaxi162Scf01253g00002, Peaxi162Scf01257g00006, Peaxi162Scf01312g00016, Peaxi162Scf01315g00113, Peaxi162Scf01343g00113, Peaxi162Scf01504g00001, Peaxi162Scf03041g00001
